AGORA2 Neisseria meningitidis ATCC 13091: Vitamin B12 metabolism
Organism: Neisseria meningitidis ATCC 13091
10 reactions and 2 genes.
Reactions are grouped by the subsystem they have in other AGORA2 strains.

1. Cobinamide adenyltransferase, EC 2.5.1.17
   ATP + Cobinamide + H+ <-> Adenosyl cobinamide + triphosphate(5-)  (cytoplasm)
   MetaNetX MNXR81868

2. Adenosyl cobinamide kinase, EC 2.7.1.156
   Adenosyl cobinamide + ATP -> Adenosyl cobinamide phosphate + ADP + H+  (cytoplasm)
   MetaNetX MNXR81559

3. Adenosyl cobinamide phosphate guanyltransferase, EC 2.7.1.156
   Adenosyl cobinamide phosphate + GTP + H+ -> Adenosine-GDP-cobinamide + Diphosphate  (cytoplasm)
   MetaNetX MNXR356

4. Adenosylcobalamin 5-phosphate synthase, EC 3.1.3.73
   Adenosine-GDP-cobinamide + N1-(alpha-D-ribosyl)-5,6-dimethylbenzimidazole -> Adenosylcobalamin + GMP + H+  (cytoplasm)
   MetaNetX MNXR81563

5. Oxygen Independent coproporphyrinogen-III oxidase, EC 1.3.99.22
   2 S-Adenosyl-L-methionine + Coproporphyrinogen III -> 2 CO2 + 2 5-Deoxyadenosine + 2 L-methionine + Protoporphyrinogen IX  (cytoplasm)
   Genes: HMPREF0602_RS112865
   MetaNetX MNXR1273

6. alpha-ribazole 5-phosphate phosphatase, EC 3.1.3.-
   N1-(5-Phospho-alpha-D-ribosyl)-5,6-dimethylbenzimidazole + H2O -> phosphate + N1-(alpha-D-ribosyl)-5,6-dimethylbenzimidazole  (cytoplasm)
   MetaNetX MNXR4671

7. S adenosyl L methionine uroporphyrinogen III C methyltransferase
   S-Adenosyl-L-methionine + Uroporphyrinogen III <-> S-Adenosyl-L-homocysteine + H+ + Precorrin 1  (cytoplasm)
   Genes: HMPREF0602_RS109535
   MetaNetX MNXR5475

8. S adenosyl L methionine precorrin 1 C methyltransferase
   S-Adenosyl-L-methionine + Precorrin 1 <-> S-Adenosyl-L-homocysteine + dihydrosirohydrochlorin  (cytoplasm)
   Genes: HMPREF0602_RS109535
   MetaNetX MNXR6043

9. sirohydrochlorin dehydrogenase (NAD), EC 1.3.1.76, 2.1.1.107
   dihydrosirohydrochlorin + NAD+ -> H+ + NADH + sirohydrochlorin  (cytoplasm)
   MetaNetX MNXR69898

10. sirohydrochlorin ferrochelatase, EC 2.1.1.107, 1.3.1.76, 4.99.1.4
   Fe2+ + sirohydrochlorin -> 3 H+ + Siroheme  (cytoplasm)
   Genes: HMPREF0602_RS109535
   MetaNetX MNXR69900

Genes: HMPREF0602_RS112865, HMPREF0602_RS109535